A KEGG organism pathway
Organism: Aquabacter sp. L1I39 (Prokaryotes > Bacteria > Alphaproteobacteria > Aquabacter)
Projected from a reference pathway through KEGG orthologs, so not all of it need apply to this organism.

## Reactions
alpha-Aminopropiononitrile => Alanine. alpha-Aminopropiononitrile + 2 H2O <=> Alanine + Ammonia (R03542, EC 3.5.5.1). Catalysed by nitrilase: J5J86_03610, J5J86_10285, J5J86_18020.
gamma-Amino-gamma-cyanobutanoate => Glutamate. gamma-Amino-gamma-cyanobutanoate + 2 H2O <=> Glutamate + Ammonia (R01887, EC 3.5.5.1). Catalysed by nitrilase: J5J86_03610, J5J86_10285, J5J86_18020.
L-Asparagine => L-Aspartate. L-Asparagine + H2O <=> L-Aspartate + Ammonia (R00485, EC 3.5.1.1). Catalysed by L-asparaginase: J5J86_08300.
3-Cyano-L-alanine => gamma-Glutamyl-beta-cyanoalanine. 3-Cyano-L-alanine + L-Glutamate <=> gamma-Glutamyl-beta-cyanoalanine + H2O (R03970, EC 2.3.2.2). Catalysed by gamma-glutamyltranspeptidase / glutathione hydrolase: ggt (J5J86_09745).
3-Aminopropiononitrile => gamma-Glutamyl-beta-aminopropiononitrile. 3-Aminopropiononitrile + L-Glutamate <=> gamma-Glutamyl-beta-aminopropiononitrile + H2O (R03971, EC 2.3.2.2). Catalysed by gamma-glutamyltranspeptidase / glutathione hydrolase: ggt.
Glycine <=> L-Serine. 5,10-Methylenetetrahydrofolate + Glycine + H2O <=> Tetrahydrofolate + L-Serine (R00945, EC 2.1.2.1). Catalysed by glycine hydroxymethyltransferase: J5J86_01930, J5J86_13020.

This pathway is Cyanoamino acid metabolism - Aquabacter sp. L1I39.
KEGG pathway aqi00460
Class: Metabolism > Metabolism of other amino acids
